Organism: Acidocella aromatica. Proteins placed by automatic annotation (unreviewed entries).

Sub-pathway: UMP from uracil
Step 1 of 1: uracil phosphoribosyltransferase (EC 2.4.2.9). Genes: upp (HNP71_001929, A0A840VKG5)
  UMP + diphosphate = 5-phospho-alpha-D-ribose 1-diphosphate + uracil [RHEA:13017]

Pathway: UMP biosynthesis via salvage pathway (pyrimidine metabolism) in Acidocella aromatica.
